EMBL GEMs Streptomyces wuyuanensis CGMCC 4 7042: Oxidative Phosphorylation
Organism: Streptomyces wuyuanensis CGMCC 4 7042
17 reactions and 34 genes.
The model file names no subsystems; reactions are grouped by the subsystem or pathway that their identifiers have in BiGG, VMH, KEGG or MetaCyc, so a group may be only a fragment of its pathway.

reaction | equation | compartment | EC | gene rule | PMID
Cytochrome oxidase bd (ubiquinol-8: 2 protons) (periplasm) | 2 H+ [cytosol] + 0.5 O2 [cytosol] + Ubiquinol-8 [cytosol] => H2O [cytosol] + Ubiquinone-8 [cytosol] + 2 H+ [periplasm] | several | - | BLT82_RS02920 and BLT82_RS02925 | -
Formate dehydrogenase (quinone-8: 2 protons) | Formate [cytosol] + 3 H+ [cytosol] + Ubiquinone-8 [cytosol] => CO2 [cytosol] + Ubiquinol-8 [cytosol] + 2 H+ [extracellular space] | several | 1.2.2.1 | BLT82_RS21625 | -
Glucose dehydrogenase (ubiquinone-8 as acceptor) (periplasm) | Ubiquinone-8 [cytosol] + D-Glucose [periplasm] + H2O [periplasm] => Ubiquinol-8 [cytosol] + D-Gluconate [periplasm] + H+ [periplasm] | several | - | WP_093653652.1 | -
L-Lactate dehydrogenase (ubiquinone) | L-Lactate + Ubiquinone-8 => Pyruvate + Ubiquinol-8 | cytosol | 1.1.2.3 | BLT82_RS18190 or (BLT82_RS06420 and BLT82_RS06425 and BLT82_RS06430) | -
Pyruvate oxidase | H2O + Pyruvate + Ubiquinone-8 => Acetate + CO2 + Ubiquinol-8 | cytosol | - | BLT82_RS01785 | -
NADH dehydrogenase (ubiquinone-8 ) | H+ + NADH + Ubiquinone-8 => NAD+ + Ubiquinol-8 | cytosol | - | BLT82_RS02345 or BLT82_RS30530 | -
NADH dehydrogenase (demethylmenaquinone-8 & 0 protons) | 2-Demethylmenaquinone 8 + H+ + NADH => 2-Demethylmenaquinol 8 + NAD+ | cytosol | - | BLT82_RS30530 | -
NADPH Quinone Reductase (Ubiquinone-8) | H+ + NADPH + Ubiquinone-8 => NADP+ + Ubiquinol-8 | cytosol | - | WP_093658450.1 or BLT82_RS31560 | -
Nitrite Reductase (NADH) | 5 H+ + 3 NADH + Nitrite => 2 H2O + 3 NAD+ + Ammonium | cytosol | 1.7.1.4 | BLT82_RS01655 and nirB and nirD | -
QRr | H+ + NADPH + Ubiquinone => NADP+ + Ubiquinol | cytosol | - | BLT82_RS10755 | -
Thioredoxin reductase (NADPH) | H+ + NADPH + Oxidized thioredoxin => NADP+ + Reduced thioredoxin | cytosol | 1.8.1.9 | WP_093652982.1 or BLT82_RS14840 or BLT82_RS18165 or trxA or trxB | -
CYO1a | 2 H+ [cytosol] + 2 Ferricytochrome c [cytosol] + Ubiquinol [cytosol] => 2 H+ [extracellular space] + 2 Ferrocytochrome c C42H53FeN8O6S2 [cytosol] + Ubiquinone [cytosol] | several | - | qcrB and qcrA and qcrC | -
CYO1b | 0.5 O2 + 2 Ferrocytochrome c C42H53FeN8O6S2 => H2O + 2 Ferricytochrome c | cytosol | - | BLT82_RS07815 and ctaE and WP_093660329.1 and ctaD | -
Cytochrome oxidase bd (menaquinol-8: 2 protons) (periplasm) | 2 H+ [cytosol] + Menaquinol 8 [cytosol] + 0.5 O2 [cytosol] => H2O [cytosol] + Menaquinone 8 [cytosol] + 2 H+ [periplasm] | several | - | cydD and cydB and BLT82_RS16725 and BLT82_RS35280 | -
L-Lactate dehydrogenase (menaquinone) | L-Lactate + Menaquinone 8 => Menaquinol 8 + Pyruvate | cytosol | 1.1.2.3 | BLT82_RS18190 or (BLT82_RS06420 and BLT82_RS06425 and BLT82_RS06430) | -
NADH dehydrogenase (menaquinone-8 & 0 protons) | H+ + Menaquinone 8 + NADH => Menaquinol 8 + NAD+ | cytosol | - | wrbA or BLT82_RS30530 | -
NADPH Quinone Reductase (Menaquinone-8) | H+ + Menaquinone 8 + NADPH => Menaquinol 8 + NADP+ | cytosol | - | wrbA | -